Organism: Caenorhabditis elegans
EC: 1.14.-.-

Function:
Cytochromes P450 are a group of heme-thiolate monooxygenases. They oxidize a variety of structurally unrelated compounds, including steroids, fatty acids, and xenobiotics.

Reactions catalysed:
19-Oxoandrost-4-ene-3,17-dione + Oxygen + Reduced flavoprotein => Estrone + Formic acid + Water + Oxidized flavoprotein
19-Oxotestosterone + Oxygen + Reduced flavoprotein => Estradiol + Formic acid + Oxidized flavoprotein
19-Hydroxyandrost-4-ene-3,17-dione + Oxygen + Reduced flavoprotein => 19-Oxoandrost-4-ene-3,17-dione + 2 Water + Oxidized flavoprotein
19-Hydroxytestosterone + Oxygen + Reduced flavoprotein => 19-Oxotestosterone + 2 Water + Oxidized flavoprotein
Androstenedione + Oxygen + Reduced flavoprotein => 19-Hydroxyandrost-4-ene-3,17-dione + Water + Oxidized flavoprotein
Testosterone + Oxygen + Reduced flavoprotein => 19-Hydroxytestosterone + Water + Oxidized flavoprotein

Enzyme or complex: Cytochrome P450 19A1 (Putative cytochrome P450 CYP13A2, cyp-13A2, UniProt Q27518)